Escherichia marmotae RHB35-E2-C08

Carbohydrate-active enzymes of this genome, by CAZy family (locus or protein name [GenBank protein]).
Taxonomy ID: 1499973
Lineage: cellular organisms; Bacteria; Pseudomonadati; Pseudomonadota; Gammaproteobacteria; Enterobacterales; Enterobacteriaceae; Escherichia
Glycoside Hydrolases (GH) in 43 proteins; GlycosylTransferases (GT) in 46 proteins; Carbohydrate Esterases (CE) in 3 proteins; Carbohydrate-Binding Modules (CBM) in 8 proteins

GH1
  NFK54_17590 [WFZ13648.1]
  NFK54_09800 (BglA) [WFZ16521.1]
GH2
  NFK54_11140 (EbgA) [WFZ16763.1]
  NFK54_20295 (LacZ) [WFZ14126.1]
  NFK54_02770 (UidA) [WFZ15233.1]
GH3
  NFK54_01080 (NagZ) [WFZ14924.1]
  NFK54_06090 (BglX) [WFZ15835.1]
GH4
  NFK54_02235 (CelF) [WFZ15139.1]
  NFK54_16530 (MelA) [WFZ13459.1]
GH8
  NFK54_13400 (BcsZ) [WFZ17019.1]
GH13
  NFK54_13660 (MalS) [WFZ12949.1]
  NFK54_05035 (AmyA) [WFZ15644.1]
  NFK54_17675 (TreC) [WFZ13663.1]
GH23
  NFK54_04675 (EmtA) [WFZ15580.1]
  NFK54_18310 (SltY) [WFZ13772.1]
  NFK54_08285 (MltF) [WFZ16249.1]
  NFK54_10170 (MltC) [WFZ16991.1]
GH23+CBM50+CBM50
  NFK54_19405 (MltD) [WFZ13966.1]
GH24
  NFK54_23045 [WFZ14628.1]
  NFK54_01370 (RrrD) [WFZ14980.1]
GH25
  NFK54_03640 [WFZ15387.1]
  NFK54_03645 [WFZ15388.1]
  NFK54_05885 (YegX) [WFZ15795.1]
GH31
  NFK54_15020 (YicI) [WFZ13188.1]
GH37
  NFK54_04630 (TreA) [WFZ15571.1]
  NFK54_13325 (TreF) [WFZ12889.1]
GH42
  NFK54_22855 [WFZ14591.1]
GH63
  NFK54_11160 (YgjK) [WFZ16767.1]
GH73
  NFK54_00955 (FlgJ) [WFZ14901.1]
  NFK54_13655 (BaX) [WFZ12948.1]
GH77
  NFK54_12740 (MalQ) [WFZ12778.1]
GH102
  NFK54_09350 (MltA) [WFZ16440.1]
GH103
  NFK54_08820 (MltB) [WFZ16340.1]
GH104
  NFK54_00065 [WFZ14735.1]
GH108
  NFK54_22675 [WFZ14558.1]
GH186
  NFK54_00800 (MdoG) [WFZ17107.1]
  NFK54_03465 (OpgD) [WFZ15356.1]
GHnc
  NFK54_23900 (fragment) [WFZ17137.1]
  NFK54_24370 (fragment) [WFZ17297.1]
  NFK54_01030 (YceG) [WFZ14916.1]
GT2
  NFK54_20380 (YaiP) [WFZ14141.1]
  NFK54_15220 (WaaH) [WFZ13228.1]
  NFK54_05700 (WcaA) [WFZ15759.1]
  NFK54_00805 (MdoH) [WFZ14872.1]
  NFK54_23485 (BcsA) [WFZ14711.1]
  NFK54_05680 (WcaE) [WFZ15755.1]
  NFK54_05560 [WFZ15733.1]
  NFK54_05590 [WFZ15739.1]
  NFK54_13410 (BcsA) [WFZ12905.1]
  NFK54_06685 (ArnC) [WFZ15948.1]
GT2+GT25
  NFK54_19775 [WFZ14028.1]
GT4
  NFK54_15160 (WaaB) [WFZ13216.1]
  NFK54_05585 [WFZ15738.1]
  NFK54_05600 [WFZ15741.1]
  NFK54_05690 (WcaC) [WFZ15757.1]
  NFK54_15185 [WFZ13221.1]
  NFK54_15145 (RfaG) [WFZ13213.1]
  NFK54_05655 (WcaI) [WFZ15751.1]
  NFK54_05625 (WcaL) [WFZ15745.1]
GT5
  NFK54_12845 (GlgA) [WFZ12798.1]
GT8
  NFK54_15170 (RfaJ) [WFZ13218.1]
  NFK54_15155 [WFZ13215.1]
  NFK54_15165 (WaaO) [WFZ13217.1]
GT9
  NFK54_15195 (RfaC) [WFZ13223.1]
  NFK54_15140 (RfaQ) [WFZ13212.1]
  NFK54_15200 (RfaF) [WFZ13224.1]
GT19
  NFK54_19255 (LpxB) [WFZ13943.1]
GT20
  NFK54_04875 (OtsA) [WFZ15619.1]
GT26
  NFK54_14305 (RffM) [WFZ13062.1]
GT28
  NFK54_18775 (MurG) [WFZ13854.1]
GT30
  NFK54_15135 (WaaA) [WFZ13211.1]
GT35
  NFK54_12840 (GlgP) [WFZ12797.1]
  NFK54_12745 (MalP) [WFZ12779.1]
GT51
  NFK54_12620 (MrcA) [WFZ12754.1]
  NFK54_11780 (MtgA) [WFZ16885.1]
  NFK54_08115 (PbpC) [WFZ16215.1]
  NFK54_19080 (MrcB) [WFZ13912.1]
GT56
  NFK54_14315 (RffT) [WFZ13064.1]
GT73
  NFK54_15180 (WaaZ) [WFZ13220.1]
GT83
  NFK54_06700 (ArnT) [WFZ15951.1]
GT119
  NFK54_21550 (MrdB) [WFZ14363.1]
  NFK54_18770 (FtsW) [WFZ17062.1]
GT120
  NFK54_14310 (WzyE) [WFZ13063.1]
GT121
  NFK54_15190 (RfaL) [WFZ13222.1]
GTnc
  NFK54_21225 (NrfB) [WFZ14304.1]
CE8
  NFK54_22265 (YbhC) [WFZ14482.1]
CE9
  NFK54_21740 (NagA) [WFZ14390.1]
CE11
  NFK54_18805 (LpxC) [WFZ13860.1]
CBM34+GH13
  NFK54_20550 (MalZ) [WFZ14175.1]
CBM48+GH13
  NFK54_12860 (GlgB) [WFZ12801.1]
  NFK54_12855 (GlgX) [WFZ12800.1]
CBM50
  NFK54_09030 (NlpD) [WFZ16379.1]
  NFK54_09620 (ActS) [WFZ16487.1]
  NFK54_08630 (KbP) [WFZ16306.1]
  NFK54_01670 (MepM) [WFZ15031.1]